A KEGG organism pathway
Organism: Methanocaldococcus sp. FS406-22 (Prokaryotes > Archaea > Methanobacteriota > Methanocaldococcus)
The steps and any description are KEGG's general ones. This genome's genes are matched to them by orthology.
Only part of this genome's gene assignments is listed here.

## Reactions
Starch <=> Dextrin + Maltose (R02112, EC 3.2.1.1). Catalysed by alpha-amylase: MFS40622_0153.
Maltodextrin => Maltose. Maltodextrin + H2O <=> Maltose (R11262, EC 3.2.1.1). Catalysed by alpha-amylase: MFS40622_0153.

The pathway described above: Starch and sucrose metabolism - Methanocaldococcus sp. FS406-22
KEGG pathway mfs00500
Class: Metabolism > Carbohydrate metabolism
